RNA processing > RNA 3'-end polyadenylation > Cleavage Stimulatory Factor (CstF) complex
Cyanidioschyzon merolae, MapMan bin assignment (Mercator4 X4, Ensembl Plants 39)

Identifier: 16.2.4
Parent bin: RNA processing > RNA 3'-end polyadenylation
Child terms with annotated genes: RNA processing > RNA 3'-end polyadenylation > Cleavage Stimulatory Factor (CstF) complex > CstF77/Rna14 component (1)

RNA processing > RNA 3'-end polyadenylation > Cleavage Stimulatory Factor (CstF) complex > CstF77/Rna14 component (1):
CMS420C
